DNA replication in Wenyingzhuangia fucanilytica

Class: Genetic information processing. Proteins placed by automatic annotation (unreviewed entries).

Member: ribonucleoside-diphosphate reductase (EC 1.17.4.1). Genes: AXE80_03130 (A0A1B1Y3I5)
  a 2'-deoxyribonucleoside 5'-diphosphate + [thioredoxin]-disulfide + H2O = a ribonucleoside 5'-diphosphate + [thioredoxin]-dithiol [RHEA:23252]
Other members. Genes: AXE80_03125 (A0A1B1Y3K9)
